Organism: Halomicronema hongdechloris C2206. Proteins placed by automatic annotation (unreviewed entries).

Sub-pathway: N(2)-acetyl-L-ornithine from L-glutamate
Step 1 of 4: amino-acid N-acetyltransferase (EC 2.3.1.1); glutamate N-acetyltransferase (EC 2.3.1.35). Genes: argJ (XM38_037690, A0A1Z3HR68)
  L-glutamate + acetyl-CoA = N-acetyl-L-glutamate + CoA + H(+) [RHEA:24292]
  N(2)-acetyl-L-ornithine + L-glutamate = N-acetyl-L-glutamate + L-ornithine [RHEA:15349]
Step 2 of 4: acetylglutamate kinase (EC 2.7.2.8). Genes: argB (XM38_040390, A0A1Z3HSH4)
  N-acetyl-L-glutamate + ATP = N-acetyl-L-glutamyl 5-phosphate + ADP [RHEA:14629]
Step 3 of 4: N-acetyl-gamma-glutamyl-phosphate reductase (EC 1.2.1.38). Genes: argC (XM38_040320, A0A1Z3HRY2)
  N-acetyl-L-glutamate 5-semialdehyde + phosphate + NADP(+) = N-acetyl-L-glutamyl 5-phosphate + NADPH + H(+) [RHEA:21588]
Step 4 of 4: acetylornithine transaminase (EC 2.6.1.11). Genes: hemL_1 (XM38_011730, A0A1Z3HJF3)
  N(2)-acetyl-L-ornithine + 2-oxoglutarate = N-acetyl-L-glutamate 5-semialdehyde + L-glutamate [RHEA:18049]

Sub-pathway: carbamoyl phosphate from bicarbonate
Step 1 of 1: carbamoyl-phosphate synthase (glutamine-hydrolyzing) (EC 6.3.5.5). Genes: carA (XM38_027430, A0A1Z3HNC4)
  hydrogencarbonate + L-glutamine + 2 ATP + H2O = carbamoyl phosphate + L-glutamate + 2 ADP + phosphate + 2 H(+) [RHEA:18633]
  L-glutamine + H2O = L-glutamate + NH4(+) [RHEA:15889]
Step 1 of 1: carbamoyl-phosphate synthase (glutamine-hydrolyzing) (EC 6.3.5.5); carbamoyl-phosphate synthase (ammonia) (EC 6.3.4.16). Genes: carB (XM38_037870, A0A1Z3HRB7)
  hydrogencarbonate + L-glutamine + 2 ATP + H2O = carbamoyl phosphate + L-glutamate + 2 ADP + phosphate + 2 H(+) [RHEA:18633]
  hydrogencarbonate + NH4(+) + 2 ATP = carbamoyl phosphate + 2 ADP + phosphate + 2 H(+) [RHEA:18029]

Sub-pathway: L-arginine from L-ornithine and carbamoyl phosphate
Step 2 of 3: argininosuccinate synthase (EC 6.3.4.5). Genes: argG (XM38_009360, A0A1Z3HI86)
  L-citrulline + L-aspartate + ATP = 2-(N(omega)-L-arginino)succinate + AMP + diphosphate + H(+) [RHEA:10932]
Step 3 of 3: argininosuccinate lyase (EC 4.3.2.1). Genes: argH (XM38_040900, A0A1Z3HS59)
  2-(N(omega)-L-arginino)succinate = fumarate + L-arginine [RHEA:24020]

Pathway: L-arginine biosynthesis (amino-acid biosynthesis) in Halomicronema hongdechloris C2206.
